Heparin biosynthesis in Erpornis zantholeuca

Class: Glycan metabolism. Proteins placed by automatic annotation (unreviewed entries).

Member: heparosan-N-sulfate-glucuronate 5-epimerase (EC 5.1.3.17). Genes: Glce (ERPZAN_R06457, A0A7L2XQF0)
  [heparosan-N-sulfate](n) = [heparan-N-sulfate](n) [RHEA:20197]
Member: [heparan sulfate]-glucosamine N-sulfotransferase (EC 2.8.2.8). Genes: Ndst1 (ERPZAN_R05800, A0A7L2Y6G3)
  alpha-D-glucosaminyl-[heparan sulfate](n) + 3'-phosphoadenylyl sulfate = N-sulfo-alpha-D-glucosaminyl-[heparan sulfate](n) + adenosine 3',5'-bisphosphate + 2 H(+) [RHEA:21980]
Other members. Genes: Ndst3 (ERPZAN_R03612, A0A7L2X8U9), Ndst2 (ERPZAN_R11697, A0A7L2XFP9), Ndst4 (ERPZAN_R06055, A0A7L2XZD6)
